# Amino acid metabolism > biosynthesis > aspartate family > aspartate-derived amino acids > methionine > salvage pathway > methylthioribose-1-phosphate isomerase (MTI)

Organism: Secale cereale
Source: MapMan bin assignment (PLAZA 5.0)

Genes assigned to this bin (1):
- GWHGASIY019029

Identifier: 4.1.2.2.6.4.3
Parent bin: Amino acid metabolism > biosynthesis > aspartate family > aspartate-derived amino acids > methionine > salvage pathway
